Organism: Hwanghaeella grinnelliae. Proteins placed by automatic annotation (unreviewed entries).

Member: tRNA-guanosine(34) preQ1 transglycosylase (EC 2.4.2.29). Genes: tgt (EOI86_20565, A0A437QL89)
  7-aminomethyl-7-carbaguanine + guanosine(34) in tRNA = 7-aminomethyl-7-carbaguanosine(34) in tRNA + guanine [RHEA:24104]
Member: S-adenosylmethionine:tRNA ribosyltransferase-isomerase (EC 2.4.99.17). Genes: queA (EOI86_20560, A0A437QL33)
  7-aminomethyl-7-carbaguanosine(34) in tRNA + S-adenosyl-L-methionine = epoxyqueuosine(34) in tRNA + adenine + L-methionine + 2 H(+) [RHEA:32155]
Member: epoxyqueuosine reductase (EC 1.17.99.6). Genes: queG (EOI86_20570, A0A3S2Z7Q0)
  epoxyqueuosine(34) in tRNA + AH2 = queuosine(34) in tRNA + A + H2O [RHEA:32159]

Pathway: tRNA-queuosine biosynthesis (trna modification) in Hwanghaeella grinnelliae.
